Coenzyme A biosynthesis in Aquitalea magnusonii

Class: Cofactor biosynthesis. Proteins placed by automatic annotation (unreviewed entries).

Sub-pathway: CoA from (R)-pantothenate
Step 1 of 5: pantothenate kinase (EC 2.7.1.33). Genes: coaX (DFR38_114124, A0A318JIS7), coaX (DLM_3813, A0A3G9GS78)
  (R)-pantothenate + ATP = (R)-4'-phosphopantothenate + ADP + H(+) [RHEA:16373]
Step 3 of 5: phosphopantothenoylcysteine decarboxylase (EC 4.1.1.36); phosphopantothenate--cysteine ligase (CTP) (EC 6.3.2.5). Genes: coaBC (DFR38_1269, A0A318IY55), coaBC (DLM_2514, A0A3G9GIM2)
  N-[(R)-4-phosphopantothenoyl]-L-cysteine + H(+) = (R)-4'-phosphopantetheine + CO2 [RHEA:16793]
  (R)-4'-phosphopantothenate + L-cysteine + CTP = N-[(R)-4-phosphopantothenoyl]-L-cysteine + CMP + diphosphate + H(+) [RHEA:19397]
Step 4 of 5: pantetheine-phosphate adenylyltransferase (EC 2.7.7.3). Genes: coaD (DFR38_1294, A0A318IUL2), coaD (DLM_3211, A0A3G9GIV5)
  (R)-4'-phosphopantetheine + ATP + H(+) = 3'-dephospho-CoA + diphosphate [RHEA:19801]
Step 5 of 5: dephospho-CoA kinase (EC 2.7.1.24). Genes: coaE (DFR38_113137, A0A318J946), coaE (DLM_0084, A0A3G9GAF4)
  3'-dephospho-CoA + ATP = ADP + CoA + H(+) [RHEA:18245]
